Protein homeostasis > ubiquitin-proteasome system > ubiquitin-fold protein conjugation > UFM conjugation
Zea mays, MapMan bin assignment (PLAZA 5.0)

Identifier: 19.2.2.6
Parent bin: Protein homeostasis > ubiquitin-proteasome system > ubiquitin-fold protein conjugation
Child terms with annotated genes: Protein homeostasis > ubiquitin-proteasome system > ubiquitin-fold protein conjugation > UFM conjugation > ubiquitin-fold protein (UFM) (1); Protein homeostasis > ubiquitin-proteasome system > ubiquitin-fold protein conjugation > UFM conjugation > UFM-activating E1 protein (1); Protein homeostasis > ubiquitin-proteasome system > ubiquitin-fold protein conjugation > UFM conjugation > UFM-conjugation E2 protein (1); Protein homeostasis > ubiquitin-proteasome system > ubiquitin-fold protein conjugation > UFM conjugation > UFM-ligase E3 protein (1)

Protein homeostasis > ubiquitin-proteasome system > ubiquitin-fold protein conjugation > UFM conjugation > ubiquitin-fold protein (UFM) (1):
- LOC100285075 (ubiquitin-fold modifier 1)

Protein homeostasis > ubiquitin-proteasome system > ubiquitin-fold protein conjugation > UFM conjugation > UFM-activating E1 protein (1):
- LOC100282359 (ubiquitin-activating enzyme E1 domain-containing protein 1)

Protein homeostasis > ubiquitin-proteasome system > ubiquitin-fold protein conjugation > UFM conjugation > UFM-conjugation E2 protein (1):
LOC100282472

Protein homeostasis > ubiquitin-proteasome system > ubiquitin-fold protein conjugation > UFM conjugation > UFM-ligase E3 protein (1):
- LOC103629212 (E3 UFM1-protein ligase 1 homolog)
